Organism: Selaginella moellendorffii

Inferred computationally, by protein orthology, from the curated rice pathway; names of forms and residue numbers follow that pathway's proteins.

Steps:

(1) chorismate mutase
Reaction: CRSM [plastid stroma] → prephenate [cytosol]
Catalyst: Homologues of chorismate mutase (LOC_OS02G08410.1) [cytosol], chorismate mutase activity (EC 5.4.99.5)
Where:
  CRSM = chorismic acid
  prephenate = prephenic acid
  Homologues of chorismate mutase (LOC_OS02G08410.1) = any of LOC9658503, LOC9663231

Participating genes (2): LOC9658503, LOC9663231

Name of the pathway: Phenylalanine biosynthesis I
Plant Reactome R-SMO-1119389; GO: obsolete L-phenylalanine biosynthetic process from chorismate via phenylpyruvate (GO:0033585)

Part of: Amino acid biosynthesis